Organism: Tarenaya hassleriana
Source: MapMan bin assignment (PLAZA 5.0)

Genes assigned to this bin (3):
- THA.LOC104802844
- THA.LOC104822099
- THA.LOC104822247

MapMan bin: Vesicle trafficking > post-Golgi trafficking > target membrane fusion > membrane fusion complexes > Qc-type SNARE components > Bs14-group component
Identifier: 22.3.5.1.4.4
Parent bin: Vesicle trafficking > post-Golgi trafficking > target membrane fusion > membrane fusion complexes > Qc-type SNARE components
